Ribosome 50S subunit in Jinshanibacter zhutongyuii CF-458

Genome GCF_004295645.1 (Gammaproteobacteria); 31 of 33 orthologous groups present.

- RplA, Ribosomal protein L1 (COG0081): EKN56_RS17940 (WP_130593056.1, 235 aa)
- RplB, Ribosomal protein L2 (COG0090): EKN56_RS18555 (WP_130593145.1, 274 aa)
- RplC, Ribosomal protein L3 (COG0087): EKN56_RS18570 (WP_130593146.1, 209 aa)
- RplD, Ribosomal protein L4 (COG0088): EKN56_RS18565 (WP_108900583.1, 201 aa)
- RplE, Ribosomal protein L5 (COG0094): EKN56_RS18510 (WP_130593143.1, 179 aa)
- RplF, Ribosomal protein L6P/L9E (COG0097): EKN56_RS18495 (WP_130593141.1, 177 aa)
- RplI, Ribosomal protein L9 (COG0359): EKN56_RS01750 (WP_130590233.1, 150 aa)
- RplJ, Ribosomal protein L10 (COG0244): EKN56_RS17935 (WP_130593055.1, 165 aa)
- RplK, Ribosomal protein L11 (COG0080): EKN56_RS17945 (WP_130593057.1, 142 aa)
- RplL, Ribosomal protein L7/L12 (COG0222): EKN56_RS17930 (WP_130593054.1, 122 aa)
- RplM, Ribosomal protein L13 (COG0102): EKN56_RS16070 (WP_130592719.1, 142 aa)
- RplN, Ribosomal protein L14 (COG0093): EKN56_RS18520 (WP_108900578.1, 123 aa)
- RplO, Ribosomal protein L15 (COG0200): EKN56_RS18475 (WP_130593139.1, 144 aa)
- RplP, Ribosomal protein L16/L10AE (COG0197): EKN56_RS18535 (WP_029095681.1, 136 aa)
- RplQ, Ribosomal protein L17 (COG0203): EKN56_RS18440 (WP_108900569.1, 128 aa)
- RplR, Ribosomal protein L18 (COG0256): EKN56_RS18490 (WP_130593140.1, 117 aa)
- RplS, Ribosomal protein L19 (COG0335): EKN56_RS16765 (WP_130592852.1, 118 aa)
- RplU, Ribosomal protein L21 (COG0261): EKN56_RS01865 (WP_130590252.1, 103 aa)
- RplV, Ribosomal protein L22 (COG0091): EKN56_RS18545 (WP_047779694.1, 110 aa)
- RplW, Ribosomal protein L23 (COG0089): EKN56_RS18560 (WP_029095676.1, 100 aa)
- RplX, Ribosomal protein L24 (COG0198): EKN56_RS18515 (WP_108900577.1, 104 aa)
- RplY, Ribosomal protein L25 (general stress protein Ctc) (COG1825): EKN56_RS05510 (WP_130590890.1, 94 aa)
- RpmB, Ribosomal protein L28 (COG0227): EKN56_RS19485 (WP_108900751.1, 78 aa)
- RpmC, Ribosomal protein L29 (COG0255): EKN56_RS18530 (WP_130593144.1, 63 aa)
- RpmD, Ribosomal protein L30/L7E (COG1841): EKN56_RS18480 (WP_029095691.1, 59 aa)
- RpmE, Ribosomal protein L31 (COG0254): EKN56_RS00670 (WP_027273653.1, 71 aa)
- RpmF, Ribosomal protein L32 (COG0333): EKN56_RS08615 (WP_108899505.1, 56 aa)
- RpmG, Ribosomal protein L33 (COG0267): EKN56_RS19480 (WP_029093261.1, 55 aa)
- RpmH, Ribosomal protein L34 (COG0230): EKN56_RS20800 (WP_115458131.1, 46 aa)
- RpmI, Ribosomal protein L35 (COG0291): EKN56_RS07205 (WP_029095034.1, 65 aa)
- RpmJ, Ribosomal protein L36 (COG0257): EKN56_RS18465 (WP_108900572.1, 37 aa), EKN56_RS19880 (WP_130593376.1, 46 aa)
Not found in this genome: RplT (COG0292), RpmA (COG0211)
